Organism: Calamus simplicifolius
Source: MapMan bin assignment (PLAZA 5.0)

Genes assigned to this bin (1):
- CALSI_Maker00041999

MapMan bin: Coenzyme metabolism > iron-sulfur cluster assembly machinery > cytosolic CIA system > assembly phase > electron donor complex > component TAH18
Identifier: 7.11.3.1.1.2
Parent bin: Coenzyme metabolism > iron-sulfur cluster assembly machinery > cytosolic CIA system > assembly phase > electron donor complex
